L-cysteine biosynthesis in Porphyridium purpureum

Class: Amino-acid biosynthesis. Proteins placed by automatic annotation (unreviewed entries).

Sub-pathway: L-cysteine from L-homocysteine and L-serine
Step 1 of 2: cystathionine beta-synthase (EC 4.2.1.22). Genes: FVE85_3067 (A0A5J4YTZ0)
  L-homocysteine + L-serine = L,L-cystathionine + H2O [RHEA:10112]

Not placed at a step:
Other members. Genes: FVE85_8293 (A0A5J4YK39), FVE85_7248 (A0A5J4ZA83)
